L-methionine biosynthesis via de novo pathway in Providencia rustigianii DSM 4541

Class: Amino-acid biosynthesis. Proteins placed by automatic annotation (unreviewed entries).

Sub-pathway: L-homoserine from L-aspartate
Step 1 of 3: aspartate kinase (EC 2.7.2.4). Genes: PROVRUST_08074 (D1P754)
  L-aspartate + ATP = 4-phospho-L-aspartate + ADP [RHEA:23776]
Step 1 of 3: aspartate kinase (EC 2.7.2.4); homoserine dehydrogenase (EC 1.1.1.3). Genes: PROVRUST_07863 (D1P6E1), PROVRUST_08270 (D1P7P7)
  L-aspartate + ATP = 4-phospho-L-aspartate + ADP [RHEA:23776]
  L-homoserine + NAD(+) = L-aspartate 4-semialdehyde + NADH + H(+) [RHEA:15757]
  L-homoserine + NADP(+) = L-aspartate 4-semialdehyde + NADPH + H(+) [RHEA:15761]
Step 2 of 3: aspartate-semialdehyde dehydrogenase (EC 1.2.1.11). Genes: asd (PROVRUST_08151, D1P7D0)
  L-aspartate 4-semialdehyde + phosphate + NADP(+) = 4-phospho-L-aspartate + NADPH + H(+) [RHEA:24284]

Sub-pathway: L-methionine from L-homocysteine (MetE route)
Step 1 of 1: 5-methyltetrahydropteroyltriglutamate--homocysteine S-methyltransferase (EC 2.1.1.14). Genes: metE (PROVRUST_07958, D1P6T8)
  5-methyltetrahydropteroyltri-L-glutamate + L-homocysteine = tetrahydropteroyltri-L-glutamate + L-methionine [RHEA:21196]

Sub-pathway: L-methionine from L-homocysteine (MetH route)
Step 1 of 1: methionine synthase (EC 2.1.1.13). Genes: metH (PROVRUST_08078, D1P758)
  (6S)-5-methyl-5,6,7,8-tetrahydrofolate + L-homocysteine = (6S)-5,6,7,8-tetrahydrofolate + L-methionine [RHEA:11172]

Sub-pathway: O-succinyl-L-homoserine from L-homoserine
Step 1 of 1: homoserine O-succinyltransferase (EC 2.3.1.46). Genes: metA (PROVRUST_08098, D1P778)
  L-homoserine + succinyl-CoA = O-succinyl-L-homoserine + CoA [RHEA:22008]
